Pathway: Starch and sucrose metabolism - Francisella persica
KEGG pathway fper00500
Organism: Francisella persica (Prokaryotes > Bacteria > other Gammaproteobacteria > Francisella)
The steps and any description are KEGG's general ones. This genome's genes are matched to them by orthology.
Class: Metabolism > Carbohydrate metabolism

Glycogen biosynthesis, glucose-1P => glycogen/starch (module M00854, complete in this genome)
(1) D-Glucose 1-phosphate => UDP-glucose. UTP + D-Glucose 1-phosphate <=> Diphosphate + UDP-glucose (R00289, EC 2.7.7.9). Catalysed by UTP--glucose-1-phosphate uridylyltransferase: ACH24_02385.
(2) UDP-glucose => Amylose. Reaction R00292. No gene is listed for this step.
(3) From the substrate of step 1: D-Glucose 1-phosphate => ADP-glucose. ATP + D-Glucose 1-phosphate <=> Diphosphate + ADP-glucose (R00948, EC 2.7.7.27). Catalysed by glucose-1-phosphate adenylyltransferase: glgC (ACH24_01540).
(4) ADP-glucose => Amylose. ADP-glucose + Amylose <=> ADP + Amylose (R02421, EC 2.4.1.21). Catalysed by starch synthase: ACH24_01545.
(5) Amylose <=> Starch (R02110, EC 2.4.1.18). Catalysed by 1,4-alpha-glucan branching enzyme: ACH24_01530.

Glycogen degradation, glycogen => glucose-6P (module M00855, complete in this genome)
(1) Starch => D-Glucose 1-phosphate. Starch + Orthophosphate <=> Amylose + D-Glucose 1-phosphate (R02111, EC 2.4.1.1). Catalysed by glycogen phosphorylase: ACH24_01550; 4-alpha-glucanotransferase: ACH24_01555; pullulanase: ACH24_01525.
(2) D-Glucose 1-phosphate <=> D-Glucose 6-phosphate (R08639, EC 5.4.2.2). Catalysed by phosphoglucomutase: ACH24_01535.

Further reactions
- D-Glucose => D-Glucose 6-phosphate. ATP + D-Glucose <=> ADP + D-Glucose 6-phosphate (R00299, EC 2.7.1.2). Catalysed by glucokinase: ACH24_04525.
- D-Glucose 6-phosphate <=> D-Fructose 6-phosphate (R00771, EC 5.3.1.9). Catalysed by glucose-6-phosphate isomerase: pgi (ACH24_03050).
- Maltose => D-Glucose + Amylose. Amylose + n D-Glucose <=> n Maltose (R05196, EC 2.4.1.25). Catalysed by 4-alpha-glucanotransferase: ACH24_01555.
- D-Fructose => D-Fructose 6-phosphate. ATP + D-Fructose <=> ADP + D-Fructose 6-phosphate (R00760, EC 2.7.1.4). Catalysed by fructokinase: ACH24_03130.

Modules complete in this genome
- Glycogen degradation, glycogen => glucose-6P (M00855)
- Glycogen biosynthesis, glucose-1P => glycogen/starch (M00854)
